[NiFe] hydrogenase maturation in Caldithrix abyssi DSM 13497

Class: Protein modification. Proteins placed by automatic annotation (unreviewed entries).

Member. Genes: Calab_2999 (H1XT38)
  C-terminal L-cysteinyl-[HypE protein] + carbamoyl phosphate + ATP + H2O = C-terminal S-carboxamide-L-cysteinyl-[HypE protein] + AMP + phosphate + diphosphate + H(+) [RHEA:55636]
